AGORA2 Bacteroides barnesiae DSM 18169 JCM 13652: Pyrimidine synthesis
Organism: Bacteroides barnesiae DSM 18169 JCM 13652
12 reactions and 19 genes.

1. Carbamoyl-Phosphate Synthase (Glutamine-Hydrolysing) (CBPS), EC 6.3.5.5
   2 ATP + L-glutamine + H2O + Bicarbonate → 2 ADP + Carbamoyl phosphate + L-glutamate + 2 H+ + phosphate  (cytosol)
   Genes: carA and (carB or carB)

2. aspartate carbamoyltransferase (ASPCT), EC 2.1.3.2
   L-aspartate + Carbamoyl phosphate → N-Carbamoyl-L-aspartate + H+ + phosphate  (cytosol)
   Genes: pyrB or pyrI

3. Dihydroorotase (DHORTS), EC 3.5.2.3
   (S)-dihydroorotate + H2O ⇌ N-Carbamoyl-L-aspartate + H+  (cytosol)
   Genes: C510_RS0111040

4. CTP Synthase (Glutamine) (CTPS2), EC 6.3.4.2
   ATP + L-glutamine + H2O + UTP → ADP + CTP + L-glutamate + 2 H+ + phosphate  (cytosol)
   Genes: C510_RS0105290

5. dihydoorotic acid dehydrogenase (quinone8) (DHORD2), EC 1.3.5.2
   (S)-dihydroorotate + Ubiquinone-8 → Orotate + Ubiquinol-8  (cytosol)
   Genes: (C510_RS0105135 and C510_RS0105130) or C510_RS0103080

6. Orotidine-5-phosphate pyrophosphate phosphoribosyltransferase (OROTPT), EC 2.4.2.10
   Orotate + 5-Phospho-alpha-D-ribose 1-diphosphate → Orotidine 5-phosphate + Diphosphate  (cytosol)
   Genes: pyrE

7. Orotidine-5-Phosphate Decarboxylase (OMPDC), EC 4.1.1.23
   H+ + Orotidine 5-phosphate → CO2 + UMP  (cytosol)
   Genes: pyrF

8. dihydroorotic acid (menaquinone-8) (DHORD5), EC 1.3.5.2
   (S)-dihydroorotate + Menaquinone 8 → Menaquinol 8 + Orotate  (cytosol)
   Genes: (C510_RS0105135 and C510_RS0105130) or C510_RS0103080

9. Uridine Kinase (ATP:Uridine) (URIK1), EC 2.7.1.213, 2.7.1.48
   ATP + Uridine → ADP + H+ + UMP  (cytosol)
   Genes: udk or C510_RS0104460

10. uridine kinase (GTP:Uridine) (URIK2), EC 2.7.1.48
   GTP + Uridine → GDP + H+ + UMP  (cytosol)
   Genes: udk or C510_RS0104460

11. uridine kinase (ITP:Uridine) (URIK3), EC 2.7.1.48
   ITP(3-) + Uridine → H+ + IDP(3-) + UMP  (cytosol)
   Genes: udk or C510_RS0104460

12. yUMP synthetase (YUMPS), EC 4.2.1.70
   alpha-D-Ribose 5-phosphate + uracil ⇌ H2O + Pseudouridine 5-phosphate  (cytosol)
   Genes: (truA and truB) or (C510_RS0112500 and C510_RS0109360 and unknown gene and C510_RS0108210 and unknown gene and C510_RS0114430)